A KEGG organism pathway
Organism: Kitasatospora camelliae (Prokaryotes > Bacteria > Actinomycetota > Kitasatospora)
Derived from the reference map by orthology, which does not show that the pathway is active here.
Only part of this genome's gene assignments is listed here.

## Reaction sequence 1 (genes listed for only part of it)
(1) D-Glucose 1-phosphate => dTDP-glucose. dTTP + D-Glucose 1-phosphate <=> Diphosphate + dTDP-glucose (R02328, EC 2.7.7.24). Catalysed by glucose-1-phosphate thymidylyltransferase: rfbA (ABWK59_14775).
(2) dTDP-glucose => dTDP-4-oxo-6-deoxy-D-glucose. Reaction R06513.
(3) dTDP-4-oxo-6-deoxy-D-glucose <=> dTDP-4-dehydro-beta-L-rhamnose (R06514, EC 5.1.3.13). Catalysed by dTDP-4-dehydrorhamnose 3,5-epimerase: ABWK59_01545.
(4) dTDP-4-dehydro-beta-L-rhamnose => dTDP-6-deoxy-beta-L-talose. Reaction R10190 or R02776.

## Further reactions
UDP-N-acetyl-alpha-D-glucosamine <=> UDP-N-acetyl-D-mannosamine (R00420, EC 5.1.3.14). Catalysed by UDP-N-acetylglucosamine 2-epimerase (non-hydrolysing): wecB (ABWK59_00115), wecB (ABWK59_24025).
D-Glucose 1-phosphate <=> UDP-glucose. UTP + D-Glucose 1-phosphate <=> Diphosphate + UDP-glucose (R00289, EC 2.7.7.9). Catalysed by UTP--glucose-1-phosphate uridylyltransferase: galU (ABWK59_20210).
N-Acetyl-alpha-D-glucosamine 1-phosphate => UDP-N-acetyl-alpha-D-glucosamine. UTP + N-Acetyl-alpha-D-glucosamine 1-phosphate <=> Diphosphate + UDP-N-acetyl-alpha-D-glucosamine (R00416, EC 2.7.7.23). Catalysed by bifunctional UDP-N-acetylglucosamine pyrophosphorylase / glucosamine-1-phosphate N-acetyltransferase: glmU (ABWK59_20455).

The pathway described above: O-Antigen nucleotide sugar biosynthesis - Kitasatospora camelliae
KEGG pathway kcm00541
Class: Metabolism > Glycan biosynthesis and metabolism

## Modules complete in this genome
dTDP-6-deoxy-L-Tal biosynthesis, Glc-1P => dTDP-6-deoxy-L-Tal (M01022)
